EMBL GEMs Hathewaya proteolytica DSM 3090: Glycerolipid metabolism
Organism: Hathewaya proteolytica DSM 3090
3 reactions and 3 genes.
The model file names no subsystems; reactions are grouped by the subsystem or pathway that their identifiers have in BiGG, VMH, KEGG or MetaCyc, so a group may be only a fragment of its pathway.

1. Alcohol dehydrogenase  glycerol  NADP (ALCD19y), EC 1.1.1.72
   D-Glyceraldehyde + H+ + Nicotinamide adenine dinucleotide phosphate - reduced => Glycerol + Nicotinamide adenine dinucleotide phosphate  (cytosol)
   Genes: WP_072903526.1

2. Dihydroxyacetone kinase (DHAK), EC 2.7.1.29
   ATP + Dihydroxyacetone => ADP + Dihydroxyacetone phosphate + H+  (cytosol)
   Genes: WP_072903451.1

3. D-Glyceraldehyde dehydrogenase (GLYALDDr), EC 1.2.1.3
   D-Glyceraldehyde + H2O + Nicotinamide adenine dinucleotide => (R)-Glycerate + 2 H+ + Nicotinamide adenine dinucleotide - reduced  (cytosol)
   Genes: WP_072903922.1